Pectin degradation in Hydrogenispora ethanolica

Class: Glycan metabolism. Proteins placed by automatic annotation (unreviewed entries).

Sub-pathway: 2-dehydro-3-deoxy-D-gluconate from pectin
Step 1 of 5: pectinesterase (EC 3.1.1.11). Genes: EDC14_104842 (A0A4R1QSF4)
  [(1->4)-alpha-D-galacturonosyl methyl ester](n) + n H2O = [(1->4)-alpha-D-galacturonosyl](n) + n methanol + n H(+) [RHEA:22380]
Step 4 of 5: 5-dehydro-4-deoxy-D-glucuronate isomerase (EC 5.3.1.17). Genes: kduI (EDC14_1007109, A0A4R1RY64)
  5-dehydro-4-deoxy-D-glucuronate = 3-deoxy-D-glycero-2,5-hexodiulosonate [RHEA:23896]
